Organism: Zostera marina
Source: MapMan bin assignment (PLAZA 5.0)

Component CcmFn (2):
Zosma360g00190 Zosma52g00220

Component CcmH (1):
Zosma05g03990

MapMan bin: Cellular respiration > oxidative phosphorylation > cytochrome c > CCM cytochrome c maturation system (system I) > apocytochrome-heme assembly complex
Identifier: 2.4.4.2.3
Parent bin: Cellular respiration > oxidative phosphorylation > cytochrome c > CCM cytochrome c maturation system (system I)
Child terms with annotated genes: Cellular respiration > oxidative phosphorylation > cytochrome c > CCM cytochrome c maturation system (system I) > apocytochrome-heme assembly complex > component CcmFn (2); Cellular respiration > oxidative phosphorylation > cytochrome c > CCM cytochrome c maturation system (system I) > apocytochrome-heme assembly complex > component CcmH (1)
